KBase model GCF_000022205.1: Glyoxylate and dicarboxylate metabolism
Organism: Halorubrum lacusprofundi ATCC 49239
7 reactions and 10 genes.
The model file names no subsystems; reactions are grouped by the subsystem or pathway that their identifiers have in BiGG, VMH, KEGG or MetaCyc, so a group may be only a fragment of its pathway.

- Isocitrate ⇌ Succinate + Glyoxalate in the cytosol. isocitrate glyoxylate-lyase (succinate-forming) (EC 4.1.3.1), encoded by HLAC_RS10710.
- H2O + NAD + Glyoxalate ⇌ NADH + 2 H+ + Oxalate in the cytosol. aldehyde dehydrogenase (glyoxylate, NAD), encoded by HLAC_RS07855 and xacF [HLAC_RS11130] and HLAC_RS15000.
- 4-Hydroxy-2-oxoglutarate ⇌ Pyruvate + Glyoxalate in the cytosol. 4-hydroxy-2-oxoglutarate glyoxylate-lyase (pyruvate-forming) (EC 4.1.3.16, 4.1.3.42), encoded by HLAC_RS14140 and HLAC_RS00765.
- 2 H2O2 → 2 H2O + O2 in the cytosol. hydrogen-peroxide:hydrogen-peroxide oxidoreductase (EC 1.11.1.21, 1.11.1.6), encoded by katG [HLAC_RS07680].
- H2O + 10-Formyltetrahydrofolate → Formate + H+ + Tetrahydrofolate in the cytosol. 10-Formyltetrahydrofolate amidohydrolase (EC 3.5.1.10), encoded by HLAC_RS06200.
- H2O + 2-Phosphoglycolate → Phosphate + Glycolate in the cytosol. 2-Phosphoglycolate phosphohydrolase (EC 3.1.3.18), encoded by HLAC_RS10855 and HLAC_RS12410.
- CO2 + Glycolaldehyde → H+ + Hydroxypyruvate in the cytosol. hydroxypyruvate carboxy-lyase (glycolaldehyde-forming) (EC 4.1.1.40), no gene assigned.

Genes: HLAC_RS10710, HLAC_RS07855, xacF, HLAC_RS15000, katG, HLAC_RS14140, HLAC_RS00765, HLAC_RS06200, HLAC_RS10855, HLAC_RS12410